Siroheme biosynthesis in Bipolaris oryzae ATCC 44560

Class: Porphyrin-containing compound metabolism. Proteins placed by automatic annotation (unreviewed entries).

Sub-pathway: sirohydrochlorin from precorrin-2
Step 1 of 1: precorrin-2 dehydrogenase (EC 1.3.1.76). Genes: COCMIDRAFT_108836 (W6YXZ5)
  precorrin-2 + NAD(+) = sirohydrochlorin + NADH + 2 H(+) [RHEA:15613]
